Slit3
Organism: Rattus norvegicus (translated from human by orthology)
Evidence: text mining, prediction, high-throughput screens or automatic expansion of pathway diagrams; not curated as such by hand
Identifier: F1LQL9

Text-mined or predicted regulation:
- Transcription factors without a cited paper, each regulates transcription of Slit3: A0A8I5ZMQ8, Egr1, Fos, Foxa1, Hnf4a, Tfap2c, Tp53 [PAZAR, DoRothEA confidence D]; A0A8I6ADX8, A0A8I6GBK7, A6HB98, Arnt, B0BMU5, Gata1, Nme2, Onecut1, Pax8, Pou4f2, Runx2, Smad1, Sox11, Tead4, Twist1, Zfp1007l1, Zfp273l-ps1, Zfp644, Znf750 [ReMap, DoRothEA confidence D]; A6IHU9, Gata2, Gata3, Mitf, Prdm14 [PAZAR, ReMap, DoRothEA confidence B]; Esr1 [ENCODE-proximal, PAZAR, DoRothEA confidence D]; Myc [RegNetwork, TRED, DoRothEA confidence D]